One carbon pool by folate - Azospira restricta
KEGG pathway ares00670
Organism: Azospira restricta (Prokaryotes > Bacteria > Betaproteobacteria > Azospira)
Projected from a reference pathway through KEGG orthologs, so not all of it need apply to this organism.
Class: Metabolism > Metabolism of cofactors and vitamins

C1-unit interconversion, prokaryotes (module M00140, partly present):
Step 1: Tetrahydrofolate <=> 5,10-Methylenetetrahydrofolate. 5,10-Methylenetetrahydrofolate + Glycine + H2O <=> Tetrahydrofolate + L-Serine (R00945, EC 2.1.2.1). Catalysed by glycine hydroxymethyltransferase: IWH25_06945.
Step 2: 5,10-Methylenetetrahydrofolate <=> 5,10-Methenyltetrahydrofolate. 5,10-Methylenetetrahydrofolate + NADP+ <=> 5,10-Methenyltetrahydrofolate + NADPH (R01220, EC 1.5.1.5). Catalysed by methylenetetrahydrofolate dehydrogenase (NADP+) / methenyltetrahydrofolate cyclohydrolase: folD (IWH25_00010).
Step 3: 5,10-Methenyltetrahydrofolate <=> 10-Formyltetrahydrofolate. 5,10-Methenyltetrahydrofolate + H2O <=> 10-Formyltetrahydrofolate + H+ (R01655, EC 3.5.4.9). Catalysed by methylenetetrahydrofolate dehydrogenase (NADP+) / methenyltetrahydrofolate cyclohydrolase: folD.
Step 4: 10-Formyltetrahydrofolate <=> Tetrahydrofolate. Reaction R00943. No gene is listed for this step.

Methionine degradation (module M00035, partly present):
Step 1: L-Methionine => S-Adenosyl-L-methionine. Orthophosphate + Diphosphate + S-Adenosyl-L-methionine <=> ATP + L-Methionine + H2O (R00177, EC 2.5.1.6). Catalysed by S-adenosylmethionine synthetase: IWH25_05505.
Step 2: S-Adenosyl-L-methionine => S-Adenosyl-L-homocysteine. Reaction R04858. No gene is listed for this step.
Step 3: S-Adenosyl-L-homocysteine => L-Homocysteine. S-Adenosyl-L-homocysteine + H2O <=> Adenosine + L-Homocysteine (R00192, EC 3.13.2.1). Catalysed by adenosylhomocysteinase: IWH25_05490.
Step 4: L-Serine + L-Homocysteine => L-Cystathionine. Reaction R01290. No gene is listed for this step.

Further reactions:
5-Methyltetrahydrofolate <=> Tetrahydrofolate. 5-Methyltetrahydrofolate + L-Homocysteine <=> Tetrahydrofolate + L-Methionine (R00946, EC 2.1.1.13). Catalysed by 5-methyltetrahydrofolate--homocysteine methyltransferase: metH (IWH25_03415).
Tetrahydrofolate <=> 5,10-Methylenetetrahydrofolate. [Protein]-S8-aminomethyldihydrolipoyllysine + Tetrahydrofolate <=> Dihydrolipoylprotein + 5,10-Methylenetetrahydrofolate + Ammonia (R04125, EC 2.1.2.10). Catalysed by glycine cleavage system T protein (aminomethyltransferase): gcvT (IWH25_12980).
5,10-Methylenetetrahydrofolate <=> Dihydrofolate. dUMP + 5,10-Methylenetetrahydrofolate <=> Dihydrofolate + dTMP (R02101, EC 2.1.1.45). Catalysed by thymidylate synthase: IWH25_06900.
Dihydrofolate <=> Tetrahydrofolate. Tetrahydrofolate + NAD+ <=> Dihydrofolate + NADH + H+ (R00936, EC 1.5.1.3). Catalysed by dihydrofolate reductase: folA (IWH25_06890).
Dihydrofolate <=> Tetrahydrofolate. Tetrahydrofolate + NADP+ <=> Dihydrofolate + NADPH + H+ (R00939, EC 1.5.1.3). Catalysed by dihydrofolate reductase: folA.
5,10-Methylenetetrahydrofolate => 5-Methyltetrahydrofolate. 5-Methyltetrahydrofolate + NAD+ <=> 5,10-Methylenetetrahydrofolate + NADH + H+ (R07168, EC 1.5.1.54). Catalysed by methylenetetrahydrofolate reductase (NADH): metF (IWH25_05480).
5,10-Methenyltetrahydrofolate => Folinic acid. Folinic acid <=> 5,10-Methenyltetrahydrofolate + H2O (R02300, EC 2.1.2.10). Catalysed by glycine cleavage system T protein (aminomethyltransferase): gcvT.
Folinic acid => 5,10-Methenyltetrahydrofolate. ATP + Folinic acid + H+ <=> ADP + Orthophosphate + 5,10-Methenyltetrahydrofolate (R02301, EC 6.3.3.2). Catalysed by 5-formyltetrahydrofolate cyclo-ligase: IWH25_02935.
5,10-Methenyltetrahydrofolate => Tetrahydrofolate. 5'-Phosphoribosylglycinamide + 5,10-Methenyltetrahydrofolate + H2O <=> 5'-Phosphoribosyl-N-formylglycinamide + Tetrahydrofolate (R04326, EC 2.1.2.2). Catalysed by phosphoribosylglycinamide formyltransferase 1: IWH25_17630.
10-Formyltetrahydrofolate => Tetrahydrofolate. 10-Formyltetrahydrofolate + H2O <=> Formate + Tetrahydrofolate (R00944, EC 3.5.1.10). Catalysed by formyltetrahydrofolate deformylase: purU (IWH25_03620).
10-Formyltetrahydrofolate <=> Tetrahydrofolate. 10-Formyltetrahydrofolate + 5'-Phosphoribosylglycinamide <=> Tetrahydrofolate + 5'-Phosphoribosyl-N-formylglycinamide (R04325, EC 2.1.2.2). Catalysed by phosphoribosylglycinamide formyltransferase 1: IWH25_17630.
10-Formyltetrahydrofolate <=> Tetrahydrofolate. 10-Formyltetrahydrofolate + 1-(5'-Phosphoribosyl)-5-amino-4-imidazolecarboxamide <=> Tetrahydrofolate + 1-(5'-Phosphoribosyl)-5-formamido-4-imidazolecarboxamide (R04560, EC 2.1.2.3). Catalysed by phosphoribosylaminoimidazolecarboxamide formyltransferase / IMP cyclohydrolase: purH (IWH25_06870).
Folate => Tetrahydrofolate. Tetrahydrofolate + 2 NAD+ <=> Folate + 2 NADH + 2 H+ (R00937, EC 1.5.1.3). Catalysed by dihydrofolate reductase: folA.
Folate => Tetrahydrofolate. Tetrahydrofolate + 2 NADP+ <=> Folate + 2 NADPH + 2 H+ (R00940, EC 1.5.1.3). Catalysed by dihydrofolate reductase: folA.
Folate <=> Dihydrofolate. Dihydrofolate + NAD+ <=> Folate + NADH + H+ (R02235, EC 1.5.1.3). Catalysed by dihydrofolate reductase: folA.
Folate <=> Dihydrofolate. Dihydrofolate + NADP+ <=> Folate + NADPH + H+ (R02236, EC 1.5.1.3). Catalysed by dihydrofolate reductase: folA.

Other genes on the map:
gcvP (IWH25_12970): aminomethyl-transferring glycine dehydrogenase [K00281; EC 1.4.4.2]
lpdA (IWH25_00035): dihydrolipoyl dehydrogenase [K00382; EC 1.8.1.4]
lpdA (IWH25_14905): dihydrolipoyl dehydrogenase [K00382; EC 1.8.1.4]
IWH25_04815: glycine cleavage system protein H [K02437]
gcvH (IWH25_12975): glycine cleavage system protein GcvH [K02437]

Modules complete in this genome:
Tetrahydrofolate biosynthesis, GTP => THF (M00126)
Glycine cleavage system (M00621)
